Purine nucleoside salvage in Geothermobacter hydrogeniphilus

Class: Purine metabolism. Proteins placed by automatic annotation (unreviewed entries).

Other members. Genes: B5V00_09915 (A0A1X0Y382)
